# Pyruvate metabolism - Corynebacterium ammoniagenes
KEGG pathway camg00620
Organism: Corynebacterium ammoniagenes (Prokaryotes > Bacteria > Actinomycetota > Corynebacterium)
Genes are placed on KEGG's reference pathway by orthology. The organism may not use every step.
Class: Metabolism > Carbohydrate metabolism

[Pyruvate oxidation, pyruvate => acetyl-CoA (module M00307, complete in this genome)]
1. Pyruvate + Thiamin diphosphate => 2-(alpha-Hydroxyethyl)thiamine diphosphate. Pyruvate + Thiamin diphosphate <=> 2-(alpha-Hydroxyethyl)thiamine diphosphate + CO2 (R00014, EC 1.2.4.1). Catalysed by pyruvate dehydrogenase E1 component: CAMM_04605.
2. 2-(alpha-Hydroxyethyl)thiamine diphosphate + Enzyme N6-(lipoyl)lysine <=> [Dihydrolipoyllysine-residue acetyltransferase] S-acetyldihydrolipoyllysine + Thiamin diphosphate (R03270, EC 1.2.4.1). Catalysed by pyruvate dehydrogenase E1 component: CAMM_04605.
3. [Dihydrolipoyllysine-residue acetyltransferase] S-acetyldihydrolipoyllysine <=> Acetyl-CoA + Enzyme N6-(dihydrolipoyl)lysine. Acetyl-CoA + Enzyme N6-(dihydrolipoyl)lysine <=> CoA + [Dihydrolipoyllysine-residue acetyltransferase] S-acetyldihydrolipoyllysine (R02569, EC 2.3.1.12). Catalysed by pyruvate dehydrogenase E2 component (dihydrolipoyllysine-residue acetyltransferase): CAMM_04850.
Alternative to steps 1-3: Pyruvate => Acetyl-CoA. Pyruvate + CoA + NAD+ <=> Acetyl-CoA + CO2 + NADH + H+ (R00209, EC 1.2.1.104). Catalysed by pyruvate dehydrogenase E1 component: CAMM_04605; dihydrolipoyl dehydrogenase: CAMM_01825; pyruvate dehydrogenase E2 component (dihydrolipoyllysine-residue acetyltransferase): CAMM_04850.
4. Enzyme N6-(dihydrolipoyl)lysine <=> Enzyme N6-(lipoyl)lysine. Enzyme N6-(dihydrolipoyl)lysine + NAD+ <=> Enzyme N6-(lipoyl)lysine + NADH + H+ (R07618, EC 1.8.1.4). Catalysed by dihydrolipoyl dehydrogenase: CAMM_01825.

[Phosphate acetyltransferase-acetate kinase pathway, acetyl-CoA => acetate (module M00579, complete in this genome)]
1. Acetyl-CoA <=> Acetyl phosphate. Acetyl-CoA + Orthophosphate <=> CoA + Acetyl phosphate (R00230, EC 2.3.1.8). Catalysed by phosphate acetyltransferase: CAMM_11440.
2. Acetyl phosphate <=> Acetate. ATP + Acetate <=> ADP + Acetyl phosphate (R00315, EC 2.7.2.1). Catalysed by acetate kinase: CAMM_11435.

[CAM (Crassulacean acid metabolism), dark (module M00168, complete in this genome)]
1. Phosphoenolpyruvate + CO2 => Oxaloacetate. Orthophosphate + Oxaloacetate <=> H2O + Phosphoenolpyruvate + CO2 (R00345, EC 4.1.1.31). Catalysed by phosphoenolpyruvate carboxylase: CAMM_02390.
2. Oxaloacetate <=> (S)-Malate. (S)-Malate + NAD+ <=> Oxaloacetate + NADH + H+ (R00342, EC 1.1.1.37). Catalysed by malate dehydrogenase: CAMM_10195.

[Further reactions]
Phosphoenolpyruvate => Pyruvate. ATP + Pyruvate <=> ADP + Phosphoenolpyruvate (R00200, EC 2.7.1.40). Catalysed by pyruvate kinase: CAMM_05320.
Acetyl phosphate => Acetate. Acetyl phosphate + H2O <=> Acetate + Orthophosphate (R00317, EC 3.6.1.7). Catalysed by acylphosphatase: CAMM_05395.
Acetate <=> Acetyl adenylate. ATP + Acetate <=> Diphosphate + Acetyl adenylate (R00316, EC 6.2.1.1). Catalysed by acetyl-CoA synthetase: CAMM_03835.
Acetyl adenylate <=> Acetyl-CoA. Acetyl adenylate + CoA <=> AMP + Acetyl-CoA (R00236, EC 6.2.1.1). Catalysed by acetyl-CoA synthetase: CAMM_03835.
Acetyl-CoA => Acetoacetyl-CoA. 2 Acetyl-CoA <=> CoA + Acetoacetyl-CoA (R00238, EC 2.3.1.9). Catalysed by acetyl-CoA C-acetyltransferase: CAMM_03815, CAMM_12470.
(S)-Malate <=> Pyruvate. (S)-Malate + NAD+ <=> Pyruvate + CO2 + NADH + H+ (R00214, EC 1.1.1.38). Catalysed by malate dehydrogenase (oxaloacetate-decarboxylating): CAMM_02130.
Pyruvate => Oxaloacetate. ATP + Pyruvate + HCO3- <=> ADP + Orthophosphate + Oxaloacetate (R00344, EC 6.4.1.1). Catalysed by pyruvate carboxylase: CAMM_03195.
Pyruvate => Acetate. Pyruvate + Ubiquinone + H2O <=> Acetate + Ubiquinol + CO2 (R03145, EC 1.2.5.1). Catalysed by pyruvate dehydrogenase (quinone): CAMM_10995.
Acetate <=> Acetyl-CoA. Succinyl-CoA + Acetate <=> Acetyl-CoA + Succinate (R10343, EC 2.8.3.18). Catalysed by succinyl-CoA:acetate CoA-transferase: CAMM_10815.
Acetyl-CoA => Malonyl-CoA. ATP + Acetyl-CoA + HCO3- <=> ADP + Orthophosphate + Malonyl-CoA (R00742, EC 6.4.1.2). Catalysed by acetyl-CoA/propionyl-CoA/long-chain acyl-CoA carboxylase, biotin carboxylase, biotin carboxyl carrier protein: CAMM_03205, CAMM_11950.
Acetyl-CoA => alpha-Isopropylmalate. alpha-Isopropylmalate + CoA <=> Acetyl-CoA + 3-Methyl-2-oxobutanoic acid + H2O (R01213, EC 2.3.3.13). Catalysed by 2-isopropylmalate synthase: CAMM_01375.
(R)-Lactate => Pyruvate. (R)-Lactate + Acceptor <=> Pyruvate + Reduced acceptor (R00297, EC 1.1.99.6). Catalysed by D-lactate dehydrogenase: CAMM_08240.
Phosphoenolpyruvate => Pyruvate. Nucleoside triphosphate + Pyruvate <=> NDP + Phosphoenolpyruvate (R02320, EC 2.7.1.40). Catalysed by pyruvate kinase: CAMM_05320.
Oxaloacetate <=> Phosphoenolpyruvate. GTP + Oxaloacetate <=> GDP + Phosphoenolpyruvate + CO2 (R00431, EC 4.1.1.32). Catalysed by phosphoenolpyruvate carboxykinase (GTP): CAMM_11730.
Oxaloacetate <=> Phosphoenolpyruvate. ITP + Oxaloacetate <=> IDP + Phosphoenolpyruvate + CO2 (R00726, EC 4.1.1.32). Catalysed by phosphoenolpyruvate carboxykinase (GTP): CAMM_11730.
(S)-Malate <=> Fumarate. (S)-Malate <=> Fumarate + H2O (R01082, EC 4.2.1.2). Catalysed by fumarate hydratase, class II: aspA (CAMM_08930).
(S)-Malate <=> Oxaloacetate. (S)-Malate + FAD <=> Oxaloacetate + FADH2 (R01257, EC 1.1.5.4). Catalysed by malate dehydrogenase (quinone): CAMM_05665.
(S)-Lactate => Pyruvate. (S)-Lactate + 2 Ferricytochrome c <=> Pyruvate + 2 Ferrocytochrome c + 2 H+ (R00196, EC 1.1.2.3). Catalysed by L-lactate dehydrogenase (cytochrome): CAMM_09470.
(S)-Lactate <=> Pyruvate. (S)-Lactate + NAD+ <=> Pyruvate + NADH + H+ (R00703, EC 1.1.1.27). Catalysed by L-lactate dehydrogenase: ldh (CAMM_12045).
Acetaldehyde <=> Acetyl-CoA. Acetaldehyde + CoA + NAD+ <=> Acetyl-CoA + NADH + H+ (R00228, EC 1.2.1.10). Catalysed by acetaldehyde dehydrogenase: CAMM_02600.
Acetaldehyde <=> Acetate. Acetaldehyde + NAD+ + H2O <=> Acetate + NADH + H+ (R00710, EC 1.2.1.3). Catalysed by aldehyde dehydrogenase (NAD+): CAMM_02885.
Acetaldehyde <=> Acetate. Acetaldehyde + NADP+ + H2O <=> Acetate + NADPH + H+ (R00711, EC 1.2.1.-). Catalysed by aldehyde dehydrogenase: CAMM_11590.
Ethanol <=> Acetaldehyde. Ethanol + NAD+ <=> Acetaldehyde + NADH + H+ (R00754, EC 1.1.1.1). Catalysed by alcohol dehydrogenase, propanol-preferring: CAMM_12685.
(R)-S-Lactoylglutathione => (R)-Lactate. (R)-S-Lactoylglutathione + H2O <=> Glutathione + (R)-Lactate (R01736, EC 3.1.2.6). Catalysed by hydroxyacylglutathione hydrolase: CAMM_06335.
Methylglyoxal => Pyruvate. Methylglyoxal + NAD+ + H2O <=> Pyruvate + NADH + H+ (R00203, EC 1.2.1.22). Catalysed by lactaldehyde dehydrogenase / glycolaldehyde dehydrogenase: CAMM_07775.
(S)-Lactaldehyde => (S)-Lactate. (S)-Lactaldehyde + NAD+ + H2O <=> (S)-Lactate + NADH + H+ (R01446, EC 1.2.1.22). Catalysed by lactaldehyde dehydrogenase / glycolaldehyde dehydrogenase: CAMM_07775.

[Modules complete in this genome]
Phosphate acetyltransferase-acetate kinase pathway, acetyl-CoA => acetate (M00579)
CAM (Crassulacean acid metabolism), dark (M00168)
Pyruvate oxidation, pyruvate => acetyl-CoA (M00307)
